Organism: Erigeron canadensis
Source: MapMan bin assignment (PLAZA 5.0)

Genes assigned to this bin (1):
- ECA236G0929

MapMan bin: RNA processing > organelle machinery > RNA modification > C-to-U RNA editing > PPR-type RNA editing factor activities > RNA editing factor (OTP84)
Identifier: 16.11.3.3.4.49
Parent bin: RNA processing > organelle machinery > RNA modification > C-to-U RNA editing > PPR-type RNA editing factor activities
